# Plant organogenesis > leaf formation > abaxial polarity > regulatory ARF-KAN complex > transcriptional regulator *(KAN)

Organism: Solanum tuberosum
Source: MapMan bin assignment (Mercator4 v7, UniTato)

Genes assigned to this bin (6):
Soltu.DM.04G034570, Soltu.DM.05G020820, Soltu.DM.06G018850, Soltu.DM.08G003720, Soltu.DM.08G022200, Soltu.DM.11G001260

Identifier: 29.1.2.1.2
Parent bin: Plant organogenesis > leaf formation > abaxial polarity > regulatory ARF-KAN complex
